L-asparagine degradation I

Organism: Eucalyptus grandis
Source: EgrandisCyc enzyme list, placed on PMN pathways by enzyme name (computationally predicted pathway/genome database)

Identifier: ASPARAGINE-DEG1-PWY
Pathway class: L-asparagine Degradation
Evidence in the reference record: experimental

Summary (from the reference record of this pathway):
Asparagine is the first amino acid discovered in plants. It is the major nitrogen transport and storage compound. In plants, asparagine is further metabolized in two routes, via asparaginase (see asparagine degradation I) or asparagine aminotransferase (see asparagine degradation II). Studies in pea suggested that the predominant route differs in different tissues. The asparaginase pathway predominates in seeds, whereas the aminotransferase pathway predominates in leaves. In the asparaginase pathway, as depicted here, asparagine is deaminated to release aspartate and ammonia. The liberated ammonia is reassimilated and utilized in synthesis of all nitrogen-containing-compounds of the cell and in particular the amino acids. In plants, there is no evidence that the other product aspartate is further metabolized to phosphoenolpyruvate as depicted in the MetaCyc human pathway (asparagine degradation I).

Reactions in order:
1. L-asparagine + H2O => L-aspartate + ammonium (EC 3.5.1.38, 3.5.1.1; ASPARAGHYD-RXN; location: periplasm (sensu Gram-negative Bacteria), cytosol)
   enzyme: asparaginase, encoded by Eucgr.H03478, Eucgr.D02267, Eucgr.F02300, Eucgr.B00637, Eucgr.B00638, Eucgr.B01705, Eucgr.L02100, Eucgr.J00530, Eucgr.J01565, Eucgr.J00529
   enzyme: L-asparaginase, encoded by Eucgr.A02913

Genes (11): Eucgr.H03478, Eucgr.A02913, Eucgr.D02267, Eucgr.F02300, Eucgr.B00637, Eucgr.B00638, Eucgr.B01705, Eucgr.L02100, Eucgr.J00530, Eucgr.J01565, Eucgr.J00529
